MapMan bin: Coenzyme metabolism > NAD/NADP biosynthesis > de-novo pathway > aspartate oxidase
Species: Trochodendron aralioides
Database: MapMan bin assignment (PLAZA 5.0)
Identifier: 7.9.1.1
Parent bin: Coenzyme metabolism > NAD/NADP biosynthesis > de-novo pathway

Genes assigned to this bin (2):
- TAR371G0305
- TAR629G2894
